One subsystem of EMBL GEMs Idiomarina indica CGMCC 1 10824, a genome-scale metabolic model of Idiomarina indica CGMCC 1 10824: 57 reactions and 26 genes.
The model file names no subsystems; reactions are grouped by the subsystem or pathway that their identifiers have in BiGG, VMH, KEGG or MetaCyc, so a group may be only a fragment of its pathway.

reaction | equation | compartment | EC | gene rule | PMID
Acyl-CoA dehydrogenase (butanoyl-CoA) | Butanoyl-CoA + FAD <=> Crotonoyl-CoA + FADH2 | cytosol | 1.3.99.3 | WP_092590501.1 or WP_092591063.1 or WP_092591420.1 or WP_092591631.1 or WP_092592547.1 | -
3-hydroxyacyl-CoA dehydratase (3-hydroxybutanoyl-CoA) | (S)-3-Hydroxybutanoyl-CoA <=> Crotonoyl-CoA + H2O | cytosol | 4.2.1.55 | WP_092592273.1 or WP_092593721.1 | -
Acyl-CoA dehydrogenase (hexanoyl-CoA) | FAD + Hexanoyl-CoA (n-C6:0CoA) <=> FADH2 + Trans-Hex-2-enoyl-CoA | cytosol | 1.3.99.3 | WP_092590501.1 or WP_092591063.1 or WP_092591420.1 or WP_092591631.1 or WP_092592547.1 | -
3-hydroxyacyl-CoA dehydratase (3-hydroxyhexanoyl-CoA) | (S)-3-Hydroxyhexanoyl-CoA <=> H2O + Trans-Hex-2-enoyl-CoA | cytosol | 4.2.1.74 | WP_092592273.1 or WP_092593721.1 | -
Acyl-CoA dehydrogenase (octanoyl-CoA) | FAD + Octanoyl-CoA (n-C8:0CoA) <=> FADH2 + Trans-Oct-2-enoyl-CoA | cytosol | 1.3.99.3 | WP_092590501.1 or WP_092591063.1 or WP_092591420.1 or WP_092591631.1 or WP_092592547.1 | -
3-hydroxyacyl-CoA dehydratase (3-hydroxyoctanoyl-CoA) | (S)-3-Hydroxyoctanoyl-CoA <=> H2O + Trans-Oct-2-enoyl-CoA | cytosol | 4.2.1.74 | WP_092592273.1 or WP_092593721.1 | -
Acyl-CoA dehydrogenase (dodecanoyl-CoA) | Dodecanoyl-CoA (n-C12:0CoA) + FAD => Trans-Dodec-2-enoyl-CoA + FADH2 | cytosol | 1.3.99.3 | WP_092590501.1 or WP_092591063.1 or WP_092591420.1 or WP_092591631.1 or WP_092592547.1 | -
3-hydroxyacyl-CoA dehydratase (3-hydroxydodecanoyl-CoA) | (S)-3-Hydroxydodecanoyl-CoA <=> Trans-Dodec-2-enoyl-CoA + H2O | cytosol | 4.2.1.74 | WP_092592273.1 or WP_092593721.1 | -
Acyl-CoA dehydrogenase (tetradecanoyl-CoA) | FAD + Tetradecanoyl-CoA (n-C14:0CoA) <=> FADH2 + Trans-Tetradec-2-enoyl-CoA | cytosol | 1.3.99.3 | WP_092590501.1 or WP_092591063.1 or WP_092591420.1 or WP_092591631.1 or WP_092592547.1 | -
3-cis-2-trans-enoyl-CoA isomerase | Tetradecenoyl-CoA (n-C14:1CoA) <=> Trans-Tetradec-2-enoyl-CoA | cytosol | 5.3.3.8 | WP_092592273.1 | -
3-hydroxyacyl-CoA dehydratase (3-hydroxytetradecanoyl-CoA) | (S)-3-Hydroxytetradecanoyl-CoA <=> H2O + Trans-Tetradec-2-enoyl-CoA | cytosol | 4.2.1.74 | WP_092592273.1 or WP_092593721.1 | -
Acyl-CoA dehydrogenase (octadecanoyl-CoA) | FAD + Stearoyl-CoA (n-C18:0CoA) <=> FADH2 + Trans-Octadec-2-enoyl-CoA | cytosol | - | WP_092590501.1 or WP_092591063.1 or WP_092591420.1 or WP_092591631.1 | -
3-cis-2-trans-enoyl-CoA isomerase | Octadecenoyl-CoA (n-C18:1CoA) <=> Trans-Octadec-2-enoyl-CoA | cytosol | 5.3.3.8 | WP_092592273.1 | -
3-hydroxyacyl-CoA dehydratase (3-hydroxyoctadecanoyl-CoA) | (S)-3-Hydroxyoctadecanoyl-CoA <=> H2O + Trans-Octadec-2-enoyl-CoA | cytosol | 4.2.1.134 | WP_092592273.1 or WP_092593721.1 | -
3-cis-2-trans-enoyl-CoA isomerase | Hexadecenoyl-CoA (n-C16:1CoA) <=> Trans-Hexadec-2-enoyl-CoA | cytosol | 5.3.3.8 | WP_092592273.1 | -
Acyl-CoA dehydrogenase (hexadecanoyl-CoA) | FAD + Palmitoyl-CoA (n-C16:0CoA) <=> FADH2 + Trans-Hexadec-2-enoyl-CoA | cytosol | 1.3.99.3 | WP_092590501.1 or WP_092591063.1 or WP_092591420.1 or WP_092591631.1 or WP_092592547.1 | -
3-hydroxyacyl-CoA dehydratase (3-hydroxyhexadecanoyl-CoA) | (S)-3-Hydroxyhexadecanoyl-CoA <=> H2O + Trans-Hexadec-2-enoyl-CoA | cytosol | 4.2.1.74 | WP_092592273.1 or WP_092593721.1 | -
Phosphatidic acid synthase (Ecoli) | Glycerol 3-phosphate + 0.14 Cis-hexadec-9-enoyl-[acyl-carrier protein] (n-C16:1) + 0.04 Myristoyl-ACP (n-C14:0ACP) + Cis-octadec-11-enoyl-[acyl-carrier protein] (n-C18:1) + 0.72 Palmitoyl-ACP (n-C16:0ACP) + 0.1 Cis-tetradec-7-enoyl-[acyl-carrier protein] (n-C14:1) => 2 Acyl carrier protein + 0.02 Phosphatidate (E.coli) | cytosol | - | WP_092591613.1 and WP_092592946.1 | -
Acetyl-CoA ACP transacylase | Acyl carrier protein + Acetyl-CoA <=> Acetyl-ACP + CoA | cytosol | 2.3.1.86 | WP_092590869.1 or WP_092592567.1 or (WP_092590863.1 and WP_092590869.1) | -
Beta-ketoacyl-ACP synthase | Acetyl-ACP + H+ + Malonyl-[acyl-carrier protein] => Acyl carrier protein + Acetoacetyl-ACP + CO2 | cytosol | 2.3.1.86 | WP_092592567.1 or WP_092593780.1 | -
Malonyl-CoA-ACP transacylase | Acyl carrier protein + Malonyl-CoA <=> CoA + Malonyl-[acyl-carrier protein] | cytosol | 2.3.1.86 | WP_092590867.1 or (WP_092590863.1 and WP_092590867.1) | -
Beta-ketoacyl-ACP synthase (2) | Acetyl-CoA + H+ + Malonyl-[acyl-carrier protein] => Acetoacetyl-ACP + CO2 + CoA | cytosol | 2.3.1.180 | WP_092590869.1 or WP_092592567.1 | -
3-hydroxy-myristoyl-ACP synthesis | Dodecanoyl-ACP (n-C12:0ACP) + 2 H+ + Malonyl-[acyl-carrier protein] + NADPH => (R)-3-Hydroxytetradecanoyl-[acyl-carrier protein] + Acyl carrier protein + CO2 + NADP+ | cytosol | - | WP_092590865.1 and WP_092593780.1 | -
Malonyl-ACP decarboxylase | H+ + Malonyl-[acyl-carrier protein] => Acetyl-ACP + CO2 | cytosol | 4.1.1.87 | WP_092592567.1 or WP_092593780.1 | -
CDP-Diacylglycerol synthetase (Ecoli) | CTP + H+ + 0.02 Phosphatidate (E.coli) <=> Diphosphate + 0.02 CDPdiacylglycerol (E coli) | cytosol | - | WP_092591013.1 | -
Phosphatidylglycerol synthase (Ecoli) | Glycerol 3-phosphate + 0.02 CDPdiacylglycerol (E coli) <=> CMP + H+ + 0.02 Phosphatidylglycerophosphate (Ecoli) | cytosol | - | WP_092590694.1 | -
Phosphatidylglycerol phosphate phosphatase (Ecoli) | H2O + 0.02 Phosphatidylglycerophosphate (Ecoli) => Phosphate + 0.02 Phosphatidylglycerol (Ecoli) | cytosol | 3.1.3.27 | WP_092593096.1 | -
Phosphatidylserine syntase (Ecoli) | L-Serine + 0.02 CDPdiacylglycerol (E coli) <=> CMP + H+ + 0.02 Phosphatidylserine (Ecoli) | cytosol | - | - | -
Phosphatidylserine decarboxylase (Ecoli) | H+ + 0.02 Phosphatidylserine (Ecoli) => CO2 + 0.02 Phosphatidylethanolamine (ecoli) | cytosol | 4.1.1.65 | WP_092593837.1 | -
Acetyl-CoA C-acetyltransferase | 2 Acetyl-CoA <=> Acetoacetyl-CoA + CoA | cytosol | 2.3.1.9 | WP_092592275.1 or WP_092593722.1 | -
3-hydroxyacyl-CoA dehydrogenase (acetoacetyl-CoA) | Acetoacetyl-CoA + H+ + NADH <=> (S)-3-Hydroxybutanoyl-CoA + NAD+ | cytosol | 1.1.1.35 | WP_092592273.1 or WP_092593721.1 | -
3-hydroxyacyl-CoA dehydrogenase (acetoacetyl-CoA) | (S)-3-Hydroxybutanoyl-CoA + NAD+ => Acetoacetyl-CoA + H+ + NADH | cytosol | 1.1.1.35 | WP_092592273.1 or WP_092593721.1 | -
3-ketoacyl-CoA thiolase | Acetoacetyl-CoA + CoA => 2 Acetyl-CoA | cytosol | 2.3.1.9 | WP_092591071.1 or WP_092592275.1 or WP_092593722.1 | -
Acetyl-CoA C-acyltransferase (butanoyl-CoA) (r) | Acetyl-CoA + Butanoyl-CoA <=> 3-Oxohexanoyl-CoA + CoA | cytosol | 2.3.1.9 | WP_092592275.1 or WP_092593722.1 | -
3-hydroxyacyl-CoA dehydrogenase (3-oxohexanoyl-CoA) | 3-Oxohexanoyl-CoA + H+ + NADH <=> (S)-3-Hydroxyhexanoyl-CoA + NAD+ | cytosol | 1.1.1.35 | WP_092592273.1 or WP_092593721.1 | -
3-hydroxyacyl-CoA dehydrogenase (3-oxohexanoyl-CoA) | (S)-3-Hydroxyhexanoyl-CoA + NAD+ => 3-Oxohexanoyl-CoA + H+ + NADH | cytosol | 1.1.1.35 | WP_092592273.1 or WP_092593721.1 | -
Acetyl-CoA C-acyltransferase (hexanoyl-CoA) (r) | Acetyl-CoA + Hexanoyl-CoA (n-C6:0CoA) <=> 3-Oxooctanoyl-CoA + CoA | cytosol | 2.3.1.9 | WP_092592275.1 or WP_092593722.1 | -
3-hydroxyacyl-CoA dehydrogenase (3-oxooctanoyl-CoA) | 3-Oxooctanoyl-CoA + H+ + NADH <=> (S)-3-Hydroxyoctanoyl-CoA + NAD+ | cytosol | 1.1.1.35 | WP_092592273.1 or WP_092593721.1 | -
3-hydroxyacyl-CoA dehydrogenase (3-oxooctanoyl-CoA) | (S)-3-Hydroxyoctanoyl-CoA + NAD+ => 3-Oxooctanoyl-CoA + H+ + NADH | cytosol | 1.1.1.35 | WP_092592273.1 or WP_092593721.1 | -
Acetyl-CoA C-acyltransferase (octanoyl-CoA) (r) | Acetyl-CoA + Octanoyl-CoA (n-C8:0CoA) <=> 3-Oxodecanoyl-CoA + CoA | cytosol | 2.3.1.9 | WP_092592275.1 or WP_092593722.1 | -
3-hydroxyacyl-CoA dehydrogenase (3-oxodecanoyl-CoA) | 3-Oxodecanoyl-CoA + H+ + NADH <=> (S)-3-Hydroxydecanoyl-CoA + NAD+ | cytosol | 1.1.1.35 | WP_092592273.1 or WP_092593721.1 | -
3-hydroxyacyl-CoA dehydratase (3-hydroxydecanoyl-CoA) | (S)-3-Hydroxydecanoyl-CoA <=> Trans-Dec-2-enoyl-CoA + H2O | cytosol | 4.2.1.74 | WP_092592273.1 or WP_092593721.1 | -
Acyl-CoA dehydrogenase (decanoyl-CoA) | Decanoyl-CoA (n-C10:0CoA) + FAD <=> Trans-Dec-2-enoyl-CoA + FADH2 | cytosol | 1.3.99.3 | WP_092590501.1 or WP_092591063.1 or WP_092591420.1 or WP_092591631.1 or WP_092592547.1 | -
3-hydroxyacyl-CoA dehydrogenase (3-oxodecanoyl-CoA) | (S)-3-Hydroxydecanoyl-CoA + NAD+ => 3-Oxodecanoyl-CoA + H+ + NADH | cytosol | 1.1.1.35 | WP_092592273.1 or WP_092593721.1 | -
Acetyl-CoA C-acyltransferase (dodecanoyl-CoA) (r) | Acetyl-CoA + Dodecanoyl-CoA (n-C12:0CoA) <=> 3-Oxotetradecanoyl-CoA + CoA | cytosol | 2.3.1.9 | WP_092592275.1 or WP_092593722.1 | -
3-hydroxyacyl-CoA dehydrogenase (3-oxotetradecanoyl-CoA) | 3-Oxotetradecanoyl-CoA + H+ + NADH <=> (S)-3-Hydroxytetradecanoyl-CoA + NAD+ | cytosol | 1.1.1.35 | WP_092592273.1 or WP_092593721.1 | -
3-hydroxyacyl-CoA dehydrogenase (3-oxotetradecanoyl-CoA) | (S)-3-Hydroxytetradecanoyl-CoA + NAD+ => 3-Oxotetradecanoyl-CoA + H+ + NADH | cytosol | 1.1.1.35 | WP_092592273.1 or WP_092593721.1 | -
Acetyl-CoA C-acyltransferase (tetradecanoyl-CoA) (r) | Acetyl-CoA + Tetradecanoyl-CoA (n-C14:0CoA) <=> 3-Oxohexadecanoyl-CoA + CoA | cytosol | 2.3.1.9 | WP_092592275.1 or WP_092593722.1 | -
3-hydroxyacyl-CoA dehydrogenase (3-oxohexadecanoyl-CoA) | 3-Oxohexadecanoyl-CoA + H+ + NADH <=> (S)-3-Hydroxyhexadecanoyl-CoA + NAD+ | cytosol | 1.1.1.35 | WP_092592273.1 or WP_092593721.1 | -
3-hydroxyacyl-CoA dehydrogenase (3-oxohexadecanoyl-CoA) | (S)-3-Hydroxyhexadecanoyl-CoA + NAD+ => 3-Oxohexadecanoyl-CoA + H+ + NADH | cytosol | 1.1.1.35 | WP_092592273.1 or WP_092593721.1 | -
Acetyl-CoA acyltransferase (hexadecanoyl-CoA), (r) | 3-Oxooctadecanoyl-CoA + CoA <=> Acetyl-CoA + Palmitoyl-CoA (n-C16:0CoA) | cytosol | - | WP_092592275.1 or WP_092593722.1 | -
Acetyl-CoA carboxylase | Acetyl-CoA + ATP + Bicarbonate => ADP + H+ + Malonyl-CoA + Phosphate | cytosol | 6.4.1.2 | WP_092591456.1 and WP_092593785.1 and WP_092593804.1 and WP_092593805.1 | -
Acetyl-CoA C-acyltransferase (decanoyl-CoA) (r) | 3-Oxododecanoyl-CoA + CoA => Acetyl-CoA + Decanoyl-CoA (n-C10:0CoA) | cytosol | 2.3.1.9 | WP_092592275.1 or WP_092593722.1 | -
3-hydroxyacyl-CoA dehydrogenase (3-oxododecanoyl-CoA) | 3-Oxododecanoyl-CoA + H+ + NADH <=> (S)-3-Hydroxydodecanoyl-CoA + NAD+ | cytosol | 1.1.1.35 | WP_092592273.1 or WP_092593721.1 | -
3-hydroxyacyl-CoA dehydrogenase (3-oxododecanoyl-CoA) | (S)-3-Hydroxydodecanoyl-CoA + NAD+ => 3-Oxododecanoyl-CoA + H+ + NADH | cytosol | 1.1.1.35 | WP_092592273.1 or WP_092593721.1 | -
3-hydroxyacyl-CoA dehydrogenase (3-oxooctadecanoyl-CoA), peroxisomal | 3-Oxooctadecanoyl-CoA + H+ + NADH <=> (S)-3-Hydroxyoctadecanoyl-CoA + NAD+ | cytosol | 1.1.1.35 | WP_092592273.1 or WP_092593721.1 | -
3-hydroxyacyl-CoA dehydrogenase (3-oxooctadecanoyl-CoA) | (S)-3-Hydroxyoctadecanoyl-CoA + NAD+ => 3-Oxooctadecanoyl-CoA + H+ + NADH | cytosol | 1.1.1.35 | WP_092592273.1 or WP_092593721.1 | -

Genes: WP_092592275.1, WP_092593722.1, WP_092591456.1, WP_092593785.1, WP_092593804.1, WP_092593805.1, WP_092590501.1, WP_092591063.1, WP_092591420.1, WP_092591631.1, WP_092592547.1, WP_092590869.1, WP_092592567.1, WP_092590863.1, WP_092592273.1, WP_092591013.1, WP_092593721.1, WP_092593780.1, WP_092590865.1, WP_092591071.1, WP_092590867.1, WP_092591613.1, WP_092592946.1, WP_092593096.1, WP_092590694.1, WP_092593837.1

Subsystem: Membrane Lipid Metabolism